# Protein homeostasis > proteolysis > metallopeptidase activities > aminopeptidase activities > M17-class leucyl aminopeptidase (LAP)

Organism: Setaria viridis
Source: MapMan bin assignment (PLAZA 5.0)

Genes assigned to this bin (2):
- LOC117844857 (leucine aminopeptidase 2, chloroplastic)
- LOC117856810 (formin-like protein 7)

Identifier: 19.4.5.6.3
Parent bin: Protein homeostasis > proteolysis > metallopeptidase activities > aminopeptidase activities
